Organism: Rhizopogon vesiculosus. Proteins placed by automatic annotation (unreviewed entries).

Sub-pathway: L-homoserine from L-aspartate
Step 2 of 3: aspartate-semialdehyde dehydrogenase (EC 1.2.1.11). Genes: AZE42_04176 (A0A1J8R2I1)
  L-aspartate 4-semialdehyde + phosphate + NADP(+) = 4-phospho-L-aspartate + NADPH + H(+) [RHEA:24284]
Step 3 of 3: homoserine dehydrogenase (EC 1.1.1.3). Genes: AZE42_05585 (A0A1J8PY05)
  L-homoserine + NADP(+) = L-aspartate 4-semialdehyde + NADPH + H(+) [RHEA:15761]

Not placed at a step:
Other members. Genes: AZE42_00521 (A0A1J8Q1H7)

Pathway: L-methionine biosynthesis via de novo pathway (amino-acid biosynthesis) in Rhizopogon vesiculosus.
